Glycosylphosphatidylinositol-anchor biosynthesis in Myiagra hebetior

Class: Glycolipid biosynthesis. Proteins placed by automatic annotation (unreviewed entries).

Member: phosphatidylinositol N-acetylglucosaminyltransferase (EC 2.4.1.198). Genes: Piga (MYIHEB_R07980, A0A7K9J760)
  a 1,2-diacyl-sn-glycero-3-phospho-(1D-myo-inositol) + UDP-N-acetyl-alpha-D-glucosamine = a 6-(N-acetyl-alpha-D-glucosaminyl)-1-(1,2-diacyl-sn-glycero-3-phospho)-1D-myo-inositol + UDP + H(+) [RHEA:14789]
Other members. Genes: Pigu (MYIHEB_R12866, A0A7K9IG09), Pigg (MYIHEB_R02006, A0A7K9ILD3), Pigw (MYIHEB_R08105, A0A7K9IQ76), Pigk (MYIHEB_R00917, A0A7K9IR65), Pigp (MYIHEB_R06616, A0A7K9IWV1), Pigm (MYIHEB_R03711, A0A7K9IY23), Pigc (MYIHEB_R09583, A0A7K9J0G4), Pigs (MYIHEB_R03829, A0A7K9J1F5), Pigx (MYIHEB_R11964, A0A7K9J6C7), Pigo (MYIHEB_R08443, A0A7K9J6U2), Pigl (MYIHEB_R01563, A0A7K9J800), Pigv (MYIHEB_R12261, A0A7K9J946), Pigf (MYIHEB_R04883, A0A7K9JAC2), Pigh (MYIHEB_R00877, A0A7K9JDL0), Pign (MYIHEB_R01338, A0A7K9JFI6)
